NAD biosynthesis in Kangiella koreensis DSM 16069

Genome GCF_000024085.1 (Gammaproteobacteria); 6 of 9 orthologous groups present.

- NadB, Aspartate oxidase (COG0029; EC 1.4.3.16): KKOR_RS03745 (WP_041296125.1, 534 aa)
  L-aspartate + O2 = iminosuccinate + H2O2
- NadA, Quinolinate synthase (COG0379; EC 2.5.1.72): KKOR_RS08115 (WP_041296189.1, 351 aa)
  iminosuccinate + dihydroxyacetone phosphate = quinolinate + phosphate + 2 H2O + H(+)
- NadC, Nicotinate-nucleotide pyrophosphorylase (COG0157; EC 2.4.2.19): KKOR_RS03530 (WP_012800636.1, 291 aa)
  nicotinate beta-D-ribonucleotide + CO2 + diphosphate = quinolinate + 5-phospho-alpha-D-ribose 1-diphosphate + 2 H(+)
- NadD, Nicotinate mononucleotide adenylyltransferase (COG1057; EC 2.7.7.18): KKOR_RS01605 (WP_012800262.1, 224 aa)
  nicotinate beta-D-ribonucleotide + ATP + H(+) = deamido-NAD(+) + diphosphate
- NadE, NAD+ synthase (COG0171; EC 6.3.1.5): KKOR_RS05420 (WP_012801012.1, 539 aa)
  deamido-NAD(+) + NH4(+) + ATP = AMP + diphosphate + NAD(+) + H(+)
- PncC, Nicotinamide mononucleotide deamidase (COG1546; EC 3.5.1.42): KKOR_RS07200 (WP_041296027.1, 165 aa)
  beta-nicotinamide D-ribonucleotide + H2O = nicotinate beta-D-ribonucleotide + NH4(+)
Not found in this genome: PncB (COG1488), NadR (COG1056), NadR3 (COG3172)
